MapMan bin: Protein homeostasis > ubiquitin-proteasome system > membrane-associated protein degradation > ER-associated protein degradation (ERAD) > substrate processing > deglycosylating peptide:N-glycanase (PNG1)
Species: Cenchrus purpureus
Database: MapMan bin assignment (PLAZA 5.0)
Identifier: 19.2.4.2.3.4
Parent bin: Protein homeostasis > ubiquitin-proteasome system > membrane-associated protein degradation > ER-associated protein degradation (ERAD) > substrate processing

Genes assigned to this bin (3):
- GWHGAORA048720
- GWHGAORA007062
- GWHGAORA007036
